Streptomycin biosynthesis - Halorussus gelatinilyticus
KEGG pathway haxz00521
Organism: Halorussus gelatinilyticus (Prokaryotes > Archaea > Methanobacteriota > Halorussus)
The steps and any description are KEGG's general ones. This genome's genes are matched to them by orthology.
Class: Metabolism > Biosynthesis of other secondary metabolites

[Reactions]
  D-Glucose 1-phosphate => dTDP-glucose. dTTP + D-Glucose 1-phosphate <=> Diphosphate + dTDP-glucose (R02328, EC 2.7.7.24). Catalysed by glucose-1-phosphate thymidylyltransferase: M0R88_04030, M0R88_04075, M0R88_04145, M0R88_11315; UDP-N-acetylglucosamine diphosphorylase / glucose-1-phosphate thymidylyltransferase / UDP-N-acetylgalactosamine diphosphorylase / glucosamine-1-phosphate N-acetyltransferase / galactosamine-1-phosphate N-acetyltransferase: M0R88_14560, M0R88_18190.
  D-Glucose 1-phosphate <=> D-Glucose 6-phosphate (R08639, EC 5.4.2.2). Catalysed by phosphomannomutase / phosphoglucomutase: glmM (M0R88_07740).
  1D-myo-Inositol 3-phosphate => myo-Inositol. 1D-myo-Inositol 3-phosphate + H2O <=> myo-Inositol + Orthophosphate (R01187, EC 3.1.3.25). Catalysed by myo-inositol-1(or 4)-monophosphatase: M0R88_00605, M0R88_07950.
  D-Glucose => D-Glucose 6-phosphate. ATP + D-Glucose <=> ADP + D-Glucose 6-phosphate (R00299, EC 2.7.1.2). Catalysed by glucokinase: M0R88_09595.
